Organism: Formicarius rufipectus. Proteins placed by automatic annotation (unreviewed entries).

Other members. Genes: Nae1 (FORRUF_R01046, A0A7L0NCL9), Uba3 (FORRUF_R00989, A0A7L0NI63)

Pathway: protein neddylation (protein modification) in Formicarius rufipectus.
